Organism: Pavo cristatus. Proteins placed by automatic annotation (unreviewed entries).

Sub-pathway: L-kynurenine from L-tryptophan
Step 2 of 2: arylformamidase (EC 3.5.1.9). Genes: AFMID (A0A8C9FYF0)
  N-formyl-L-kynurenine + H2O = L-kynurenine + formate + H(+) [RHEA:13009]

Pathway: L-tryptophan degradation via kynurenine pathway (amino-acid degradation) in Pavo cristatus.
